ARHGAP23: predicted functional interactions
Reactome functional interaction network. Organism: Homo sapiens.

ARHGAP23 has a predicted functional interaction (classifier score) with ARHGAP10 (0.94), ARHGAP12 (0.94), ARHGAP15 (0.90), ARHGAP17 (0.88), ARHGAP19 (0.92), ARHGAP20 (0.93), ARHGAP25 (0.94), ARHGAP26 (0.89), ARHGAP30 (0.91), ARHGAP9 (0.91), GMIP (0.91), SRGAP1 (0.91), SRGAP3 (0.89), STARD8 (0.89).